EMBL GEMs Insolitispirillum peregrinum DSM 11589, a genome-scale metabolic model of Insolitispirillum peregrinum DSM 11589: subsystems with one or two reactions
The model file names no subsystems; reactions are grouped by the subsystem or pathway that their identifiers have in BiGG, VMH, KEGG or MetaCyc, so a group may be only a fragment of its pathway.

- CoA + 3-Oxoadipyl-CoA -> Acetyl-CoA + Succinyl-CoA in the cytosol. 3-oxoadipyl-CoA thiolase (EC 2.3.1.174), encoded by WP_076399382.1 or WP_076400872.1.
Subsystem: Benzoate degradation

- 4-Aminobutanal + H2O + NADP+ -> 4-Aminobutanoate + 2 H+ + NADPH in the cytosol. 4-Aminobutyraldehyde:NAD+ oxidoreductase (EC 1.2.1.3), encoded by WP_076400666.1.
Subsystem: Urea cycle and metabolism of amino groups

- N-Acetyl-D-glucosamine 6-phosphate <-> N-Acetyl-D-glucosamine 1-phosphate in the cytosol. Phosphoacetylglucosamine mutase (EC 5.4.2.3), no gene assigned.
Subsystem: Aminosugars metabolism

- ATP + CoA + Propionate (n-C3:0) -> AMP + Propanoyl-CoA + Diphosphate in the cytosol. Acetyl-CoA synthase (propionate) (EC 6.2.1.17), encoded by WP_076398569.1 or WP_084194774.1.
- CoA + NAD+ + (S)-Methylmalonate semialdehyde -> CO2 + NADH + Propanoyl-CoA in the cytosol. (S)-Methylmalonate semialdehyde:NAD+ oxidoreductase (CoA-propanoylating) (EC 1.2.1.27), encoded by WP_076398039.1.
Subsystem: Propanoate metabolism

- Acetyl phosphate + H2O -> Acetate + H+ + Phosphate in the cytosol. Acylphosphatase (2) (EC 3.6.1.7), encoded by WP_076401576.1.
Subsystem: Pyruvate Met

- 5-amino-1-(5-phospho-D-ribosyl)imidazole + H2O -> 4-Amino-5-hydroxymethyl-2-methylpyrimidine + Glycolaldehyde + 0.5 O2 + Phosphate in the cytosol. 4 amino 5 hydroxymethyl 2 methylpyrimidine synthetase, encoded by WP_076400635.1.
Subsystem: Coenzymes and prosthetic groups

- 5-amino-1-(5-phospho-D-ribosyl)imidazole + ATP + CO2 + H2O -> 5-amino-1-(5-phospho-D-ribosyl)imidazole-4-carboxylate + ADP + 2 H+ + Phosphate in the cytosol. Phosphoribosylaminoimidazole carboxylase  ATP dependent, encoded by WP_076398200.1 and WP_076398202.1.
Subsystem: Purine metabolism (De novo)

- L-Alanine + H2O + NAD+ -> H+ + NADH + Ammonium + Pyruvate in the cytosol. L-alanine dehydrogenase (EC 1.4.1.1), encoded by WP_076399190.1.
- N2-Acetyl-L-ornithine + L-Glutamate <-> N-Acetyl-L-glutamate + Ornithine in the cytosol. Ornithine transacetylase (EC 2.3.1.35), encoded by WP_076398132.1 or WP_084194670.1.
Subsystem: Amino Acid Metabolism

- 2-Oxoglutarate + D-Alanine <-> D-Glutamate + Pyruvate in the cytosol. D-alanine transaminase (EC 2.6.1.21), encoded by WP_076398806.1.
Subsystem: Stickland Reaction

- D-Glyceraldehyde + H+ + NADPH -> Glycerol + NADP+ in the cytosol. Alcohol dehydrogenase  glycerol  NADP (EC 1.1.1.72), encoded by WP_076398662.1 or WP_076399037.1.
- D-Glyceraldehyde + H2O + NAD+ -> (R)-Glycerate + 2 H+ + NADH in the cytosol. D-Glyceraldehyde dehydrogenase (EC 1.2.1.3), encoded by WP_076400666.1 or WP_076402168.1.
Subsystem: Glycerolipid metabolism

- Formaldehyde + H2O + NAD+ -> Formate + 2 H+ + NADH in the cytosol. Aldehyde dehydrogenase  formaldehyde  NAD (EC 1.2.1.46), encoded by WP_076398553.1 or WP_076402168.1.
Subsystem: Redox Metabolism

- 199 H2O + Amylose (n=300 repeat units, alpha-1,4-glc) -> 100 D-Glucose + 100 Maltose in the extracellular space. Amylose hydrolysis by alpha-1,4-amylase, encoded by WP_076399993.1.
Subsystem: Starch metabolism

- Betaine aldehyde + H2O + NAD+ -> Glycine betaine + 2 H+ + NADH in the cytosol. Betaine-aldehyde dehydrogenase (EC 1.2.1.8), encoded by WP_076398697.1.
Subsystem: Glycine, serine and threonine metabolism

- Betaine aldehyde + H2O + NADP+ -> Glycine betaine + 2 H+ + NADPH in the cytosol. Betaine-aldehyde dehydrogenase (EC 1.2.1.8), encoded by WP_076398697.1.
Subsystem: Alternate Carbon and Nitrogen source, Amines and Polyamines Metabolism

- CoA + 4 H+ + O-Succinylbenzoyl-CoA <-> Succinyl-CoA + Benzoyl-CoA in the cytosol. Benzoylsuccinyl-CoA thiolase, no gene assigned.
- 4 H+ + Succinyl-CoA + Benzoate <-> Succinate + Benzoyl-CoA in the cytosol. Succinyl:benzoate CoA transferase, no gene assigned.
Subsystem: Aromatic Compound degradation

- Phosphate + Cellobiose <-> D-Glucose 1-phosphate + D-Glucose in the cytosol. Cellobiose phosphorylase (EC 2.4.1.20), no gene assigned.
Subsystem: Cellulose Metabolism

- Choline + NAD+ -> Betaine aldehyde + H+ + NADH in the cytosol. Choline dehydrogenase (EC 1.1.1.1), encoded by WP_076399683.1 or WP_076401590.1.
- L-Alanine + Reduced glutathione -> Cys-Gly + 5 L Glutamyl L alanine in the cytosol. G glutamyltransferase (EC 2.3.2.2), encoded by WP_076399328.1 and WP_076400682.1.
Subsystem: Other Amino Acid Metabolism

- Choline + FAD -> Betaine aldehyde + FADH2 in the cytosol. Choline dehydrogenase  FAD dependent (EC 1.1.99.1), encoded by WP_076398323.1.
Subsystem: Other function

- ATP + Deoxyadenosine -> ADP + DAMP + H+ in the cytosol. Deoxyadenosine kinase (EC 2.7.1.76), no gene assigned.
Subsystem: Purine metabolism

- CTP + H+ + H2O -> Ammonium + UTP in the cytosol. DCTP deaminase (EC 3.5.4.13), encoded by WP_076401442.1.
- H2O + UTP -> H+ + Phosphate + UDP in the cytosol. Nucleoside-triphosphatase (UTP) (EC 3.6.1.5), encoded by WP_076400564.1.
Subsystem: Pyrimidine metabolism

- GTP + 3 H2O -> Formate + 2 H+ + Diphosphate + 2 5 Diamino 6 hydroxy 4 5 phosphoribosylamino pyrimidine in the cytosol. GTP cyclohydrolase II, encoded by WP_076399462.1.
- H+ + H2O + 2 5 Diamino 6 hydroxy 4 5 phosphoribosylamino pyrimidine -> 5-Amino-6-(5'-phosphoribosylamino)uracil + Ammonium in the cytosol. Diaminohydroxyphosphoribosylaminopyrimidine deaminase, encoded by WP_076398893.1.
Subsystem: Riboflavin metabolism

- ATP + 9 CoA + 8 FAD + 8 H2O + 8 NAD+ + Octadecanoate (n-C18:0) -> 9 Acetyl-CoA + AMP + 8 FADH2 + 8 H+ + 8 NADH + Diphosphate in the cytosol. Fatty acid oxidation (octadecanoate), no gene assigned.
- H+ + Malonyl-CoA -> Acetyl-CoA + CO2 in the cytosol. Malonyl-CoA Decarboxylase cytoplasmic (EC 4.1.1.9), encoded by WP_076401497.1.
Subsystem: Fatty Acid Metabolism

- Formate + NAD+ -> CO2 + NADH in the cytosol. Formate dehydrogenase (EC 1.2.1.2), encoded by WP_076401976.1 and WP_076401977.1 and WP_076401978.1 and WP_076401979.1.
Subsystem: Methane metabolism

- FMN + H+ + NADPH -> NADP+ + Flavin mononucleotide reduced in the cytosol. FMN reductase  NADPH dependent, no gene assigned.
Subsystem: Membrane bioenergetics

- H+ + NADP+ + 2 Reduced ferredoxin <-> NADPH + 2 Oxidized ferredoxin in the cytosol. Ferredoxin---NADP+ reductase (EC 1.18.1.2), no gene assigned.
Subsystem: Photosynthesis

- NADP+ + Reduced ferredoxin <-> H+ + NADPH + Oxidized ferredoxin in the cytosol. FRDO (EC 1.18.1.2), no gene assigned.
Subsystem: Respiratory chain

- 5 L Glutamyl L alanine -> L-Alanine + 5-Oxoproline in the cytosol. GGLUCT2, no gene assigned.
Subsystem: Membrane Metabolism

- Glyoxylate + H2O + NAD+ -> 2 H+ + NADH + Oxalate in the cytosol. Glyoxylate oxidase, encoded by WP_076400666.1 or WP_076402168.1.
Subsystem: Glyoxylate and dicarboxylate metabolism

- Glyoxylate + H+ + NADH -> Glycolate + NAD+ in the cytosol. Glycolate dehydrogenase (NAD) (EC 1.1.1.79), encoded by WP_076400897.1.
- Glyoxylate + H+ + NADPH -> Glycolate + NADP+ in the cytosol. Glycolate dehydrogenase (NADP) (EC 1.1.1.79), encoded by WP_076400897.1.
Subsystem: Glyoxylate Metabolism

- 1124 H2O + Glycogen (n=1500 repeat units) (glc alpha 1,4/6 glc) -> 750 D-Glucose + 375 Maltose in the extracellular space. Glycogen hydrolysis by samylases, encoded by WP_076399993.1.
Subsystem: Glycogen Metabolism

- 2-Hydroxyhepta-2-4-dienedioate <-> 2-Oxohept-3-ene-1,7-dioate in the cytosol. 2-hydroxyhepta-2,4-diene-1,7-dioate isomerase, encoded by WP_076399471.1 or WP_076400990.1.
- H2O + 2-Oxohept-3-ene-1,7-dioate -> 2,4-Dihydroxyhept-2-enedioate in the cytosol. 2-oxo-hept-3-ene-1,7-dioate hydratase (EC 4.2.1.-), encoded by WP_076398279.1 or WP_076400986.1.
Subsystem: Tyrosine metabolism

- Hydroxymethylglutaryl CoA -> Acetoacetate + Acetyl-CoA in the cytosol. Hydroxymethylglutaryl-CoA lyase (EC 4.1.3.4), encoded by WP_084194792.1.
Subsystem: Terpenoid backbone biosynthesis

- Potassium [cytosol] + H+ [extracellular space] -> H+ [cytosol] + Potassium [extracellular space]. Potassium transport out via proton antiport, encoded by WP_076401048.1 or WP_076401050.1 or WP_076401305.1.
- Nitrite [cytosol] -> Nitrite [extracellular space]. Nitrite transport, extracellular, encoded by WP_084194716.1.
Subsystem: Channel-type facilitator

- D-Glucose 6-phosphate -> 1D-myo-Inositol 1-phosphate in the cytosol. Myo Inositol 1 phosphate synthase (EC 5.5.1.4), encoded by WP_076401889.1.
Subsystem: Inositol phosphate metabolism

- CoA + Malonate semialdehyde + NAD+ -> Acetyl-CoA + CO2 + NADH in the cytosol. Methylmalonate-semialdehyde dehydrogenase (malonic semialdehyde) (EC 1.2.1.27), encoded by WP_076398039.1.
Subsystem: Inositol Metabolism

- H+ + Ammonia <-> Ammonium in the cytosol. Ammomnium proton dissociation, spontaneous (no gene).
Subsystem: Other

- ATP + H2O -> ADP + H+ + Phosphate in the cytosol. Nucleoside-triphosphatase (ATP) (EC 3.6.4.9), encoded by WP_076398542.1 or WP_076398999.1.
- ATP + H2O -> ADP + H+ + Phosphate in the cytosol. ATP maintenance requirement (EC 3.6.1.15, 3.6.1.3, 3.6.1.5), spontaneous (no gene).
Subsystem: Biomass and maintenance functions

- Chorismate + Ammonium -> 4-amino-4-deoxychorismate + H2O in the cytosol. PABB (EC 2.6.1.85), encoded by WP_076399340.1.
Subsystem: Folate biosynthesis

- ATP + Diphosphate -> ADP + Inorganic triphosphate in the cytosol. Polyphosphate kinase, encoded by WP_076401609.1 or WP_084194934.1.
- ATP + Phosphate -> ADP + Diphosphate in the cytosol. Polyphosphate kinase, encoded by WP_076401609.1.
Subsystem: Respiration

- H+ [extracellular space] + Phenylpropanoate [extracellular space] <-> H+ [cytosol] + Phenylpropanoate [cytosol]. 3-phenylpropionate transport via proton symport, reversible, encoded by WP_076398659.1.
Subsystem: Putative Transporters

- ATP + D-Ribulose 5-phosphate -> ADP + H+ + D-Ribulose 1,5-bisphosphate in the cytosol. Phosphoribulokinase (EC 2.7.1.19), encoded by WP_076401173.1.
Subsystem: Calvin cycle/Pentose phosphate pathway

- O2 + Pyridoxine -> Hydrogen peroxide + Pyridoxal in the cytosol. Pyridoxine oxidase (EC 1.4.3.5), encoded by WP_076398912.1 or WP_076400800.1.
Subsystem: Vitamin B6 metabolism

- H2O + Raffinose -> D-Fructose + Melibiose in the periplasm. Raffinose hydrolase (EC 3.2.1.26), no gene assigned.
Subsystem: Alternate Carbon source

- H+ [extracellular space] + Ribitol [extracellular space] -> H+ [cytosol] + Ribitol [cytosol]. Ribitol transport in via proton symporter, no gene assigned.
- NAD+ + Ribitol <-> H+ + NADH + D-Ribulose in the cytosol. Ribitol dehydrogenase (EC 1.1.1.56), encoded by WP_076401785.1.
Subsystem: Pentose and glucuronate interconversions

- H+ [extracellular space] + D-Sorbitol [extracellular space] -> H+ [cytosol] + D-Sorbitol [cytosol]. D sorbitol transport in via proton symport, encoded by WP_076398861.1.
Subsystem: Secondary transporters

- Fe2+ + Sirohydrochlorin 2 -> 2 H+ + Siroheme in the cytosol. SHCHF2, encoded by WP_084194823.1.
Subsystem: Cofactor Metabolism

- D-Fructose 6-phosphate + UDPglucose -> H+ + Sucrose 6-phosphate + UDP in the cytosol. Sucrose phosphate synthase (EC 2.4.1.14), encoded by WP_084194773.1.
Subsystem: Glycogen and sucrose metabolism

- H+ + NADPH + Succinyl-CoA <-> CoA + NADP+ + Succinic semialdehyde in the cytosol. Succinyl-coA reductase (NADPH) (EC 1.2.1.76), encoded by WP_076401111.1.
Subsystem: Oxidoreduction of electron transfer metabolites

- ATP [cytosol] + H2O [cytosol] + Succinate [extracellular space] -> ADP [cytosol] + H+ [cytosol] + Phosphate [cytosol] + Succinate [cytosol]. Succinate transport via ABC system, encoded by WP_084194867.1.
Subsystem: SUCC transport

- Succinate [cytosol] + Fumarate [extracellular space] <-> Fumarate [cytosol] + Succinate [extracellular space]. Succinate:fumarate antiporter, encoded by WP_076401361.1.
Subsystem: FUM transport

- DTDP-L-rhamnose + NADP+ <-> DTDP-4-dehydro-6-deoxy-L-mannose + H+ + NADPH in the cytosol. DTDP-4-dehydrorhamnose reductase (EC 1.1.1.133), encoded by WP_076400190.1.
Subsystem: Lipopolysaccharide biosynthesis

- Hydrogen peroxide + Reduced thioredoxin -> 2 H2O + Oxidized thioredoxin in the cytosol. Hydrogen peroxide reductase (thioredoxin) (EC 1.11.1.16), encoded by (WP_076397899.1 and WP_076399026.1) or (WP_076397899.1 and WP_076399215.1) or (WP_076397899.1 and WP_076400018.1).
Subsystem: Cofactor and Prosthetic Group Metabolism

- 2-Oxoglutarate + L-Tryptophan <-> L-Glutamate + Indolepyruvate in the cytosol. Tryptophan transaminase (EC 2.6.1.27), encoded by WP_076398164.1 or WP_076399668.1 or WP_076400863.1 or WP_076401522.1 or WP_076402095.1.
Subsystem: Tryptophan metabolism

- H2O + UDP-N-acetyl-D-glucosamine -> N-Acetyl-D-mannosamine + H+ + UDP in the cytosol. UDP-N-acetyl-D-glucosamine 2-epimerase (Hydrolysis) (EC 5.1.3.7), encoded by WP_076399283.1 or WP_076400040.1.
Subsystem: Aminosugar metabolism

- 2 H+ + H2O + Urea -> CO2 + 2 Ammonium in the cytosol. Urease (EC 3.5.1.5), encoded by (WP_076399722.1 and WP_076399724.1 and WP_076399725.1) or (WP_076399719.1 and WP_076399720.1 and WP_076399721.1 and WP_076399722.1 and WP_076399724.1 and WP_076399725.1 and WP_076399726.1).
Subsystem: UREA CYCLE

- ATP [cytosol] + H2O [cytosol] + Urea [periplasm] -> ADP [cytosol] + H+ [cytosol] + Phosphate [cytosol] + Urea [cytosol]. Urea transport via ABC system (periplasm), encoded by WP_076399687.1 and WP_076399727.1 and WP_076399728.1 and WP_076399736.1 and WP_076400392.1.
Subsystem: Transport, ABC system